Gut microbiome atlas model msp_2054: Nitrotoluene degradation
Organism: unclassified Ruminococcaceae (metagenomic species pangenome msp_2054)
3 reactions.
The model file names no subsystems; reactions are grouped by the subsystem or pathway that their identifiers have in BiGG, VMH, KEGG or MetaCyc, so a group may be only a fragment of its pathway.

1. rxn07804, EC 1.-.-.-
   2 NADPH + 2 H+ + Trinitrotoluene => H2O + 2 NADP + 4-Hydroxylamino-2,6-dinitrotoluene  (cytosol)

2. rxn07807, EC 1.-.-.-
   2 NADH + 2 H+ + Trinitrotoluene => H2O + 2 NAD + 4-Hydroxylamino-2,6-dinitrotoluene  (cytosol)

3. rxn07832, EC 1.-.-.-
   2 NADH + 2 H+ + Trinitrotoluene <=> H2O + 2 NAD + 2-Hydroxylamino-4,6-dinitrotoluene  (cytosol)